Organism: Planctopirus ephydatiae. Proteins placed by automatic annotation (unreviewed entries).

Sub-pathway: L-leucine from 3-methyl-2-oxobutanoate
Step 1 of 4: 2-isopropylmalate synthase (EC 2.3.3.13). Genes: leuA_1 (Spb1_08640, A0A518GK85)
  3-methyl-2-oxobutanoate + acetyl-CoA + H2O = (2S)-2-isopropylmalate + CoA + H(+) [RHEA:21524]
Step 2 of 4: 3-isopropylmalate dehydratase (EC 4.2.1.33). Genes: leuD (Spb1_10970, A0A518GKW0), leuC (Spb1_10990, A0A518GL94)
  (2R,3S)-3-isopropylmalate = (2S)-2-isopropylmalate [RHEA:32287]
Step 3 of 4: 3-isopropylmalate dehydrogenase (EC 1.1.1.85). Genes: leuB (Spb1_02910, A0A518GIM3)
  (2R,3S)-3-isopropylmalate + NAD(+) = 4-methyl-2-oxopentanoate + CO2 + NADH [RHEA:32271]
Step 4 of 4: branched-chain-amino-acid transaminase (EC 2.6.1.42). Genes: ilvE_1 (Spb1_01580, A0A518GI78)
  L-isoleucine + 2-oxoglutarate = (S)-3-methyl-2-oxopentanoate + L-glutamate [RHEA:24801]
  L-leucine + 2-oxoglutarate = 4-methyl-2-oxopentanoate + L-glutamate [RHEA:18321]
  L-valine + 2-oxoglutarate = 3-methyl-2-oxobutanoate + L-glutamate [RHEA:24813]

Pathway: L-leucine biosynthesis (amino-acid biosynthesis) in Planctopirus ephydatiae.
